Organism: Neoroseomonas alkaliterrae. Proteins placed by automatic annotation (unreviewed entries).

Sub-pathway: CoA from (R)-pantothenate
Step 1 of 5: pantothenate kinase (EC 2.7.1.33). Genes: coaX (FHS88_003196, A0A840YAP0)
  (R)-pantothenate + ATP = (R)-4'-phosphopantothenate + ADP + H(+) [RHEA:16373]
Step 3 of 5: phosphopantothenoylcysteine decarboxylase (EC 4.1.1.36); phosphopantothenate--cysteine ligase (CTP) (EC 6.3.2.5). Genes: coaBC (FHS88_000124, A0A840Y2B0)
  N-[(R)-4-phosphopantothenoyl]-L-cysteine + H(+) = (R)-4'-phosphopantetheine + CO2 [RHEA:16793]
  (R)-4'-phosphopantothenate + L-cysteine + CTP = N-[(R)-4-phosphopantothenoyl]-L-cysteine + CMP + diphosphate + H(+) [RHEA:19397]
Step 4 of 5: pantetheine-phosphate adenylyltransferase (EC 2.7.7.3). Genes: coaD (FHS88_002038, A0A840Y5L9)
  (R)-4'-phosphopantetheine + ATP + H(+) = 3'-dephospho-CoA + diphosphate [RHEA:19801]
Step 5 of 5: dephospho-CoA kinase (EC 2.7.1.24). Genes: coaE (FHS88_000387, A0A840XVX2)
  3'-dephospho-CoA + ATP = ADP + CoA + H(+) [RHEA:18245]

Pathway: coenzyme A biosynthesis (cofactor biosynthesis) in Neoroseomonas alkaliterrae.
